# External stimuli response > gravity > sensing and signalling

Organism: Carpinus fangiana
Source: MapMan bin assignment (PLAZA 5.0)

External stimuli response > gravity > sensing and signalling > ubiquitin protein ligase (SGR9) (1):
- Cfa017471

External stimuli response > gravity > sensing and signalling > regulatory protein factor (RLD) (1):
Cfa018341

External stimuli response > gravity > sensing and signalling > transcription factor (SHR) (2):
Cfa004132, Cfa015202

External stimuli response > gravity > sensing and signalling > transcription factor (SCR) (1):
- Cfa016976

External stimuli response > gravity > sensing and signalling > ubiquitin protein ligase (WAV3) (1):
- Cfa006820

External stimuli response > gravity > sensing and signalling > signalling protein factor (ARG1) (1):
Cfa014092

Identifier: 26.3.1
Parent bin: External stimuli response > gravity
Child terms with annotated genes: External stimuli response > gravity > sensing and signalling > ubiquitin protein ligase (SGR9) (1); External stimuli response > gravity > sensing and signalling > regulatory protein factor (RLD) (1); External stimuli response > gravity > sensing and signalling > transcription factor (SHR) (2); External stimuli response > gravity > sensing and signalling > transcription factor (SCR) (1); External stimuli response > gravity > sensing and signalling > ubiquitin protein ligase (WAV3) (1); External stimuli response > gravity > sensing and signalling > signalling protein factor (ARG1) (1)
